Pathway: Nicotinate and nicotinamide metabolism - Linepithema humile (Argentine ant)
KEGG pathway lhu00760
Organism: Linepithema humile (Argentine ant) (Eukaryotes > Animals > Insects > Hymenoptera)
Genes are placed on KEGG's reference pathway by orthology. The organism may not use every step.
Class: Metabolism > Metabolism of cofactors and vitamins

Reactions:
- Nicotinate D-ribonucleotide <=> Deamino-NAD+. ATP + Nicotinate D-ribonucleotide <=> Diphosphate + Deamino-NAD+ (R03005, EC 2.7.7.1, 2.7.7.18). Catalysed by nicotinamide mononucleotide adenylyltransferase: Nmnat (105670970).
- Deamino-NAD+ => NAD+. ATP + Deamino-NAD+ + L-Glutamine + H2O <=> AMP + Diphosphate + NAD+ + L-Glutamate (R00257, EC 6.3.5.1). Catalysed by NAD+ synthase (glutamine-hydrolysing): Nadsyn (105679482).
- Nicotinate D-ribonucleotide <=> Nicotinate. Nicotinate D-ribonucleotide + Diphosphate + ADP + Orthophosphate <=> Nicotinate + 5-Phospho-alpha-D-ribose 1-diphosphate + ATP + H2O + H+ (R01724, EC 6.3.4.21). Catalysed by nicotinate phosphoribosyltransferase: Naprt (105676569).
- Nicotinate D-ribonucleotide => Nicotinate D-ribonucleoside. Nicotinate D-ribonucleotide + H2O <=> Nicotinate D-ribonucleoside + Orthophosphate (R03346, EC 3.1.3.5). Catalysed by 5'-nucleotidase: Nt5b (105674747); 5'-nucleotidase: 105669836.
- Nicotinate D-ribonucleoside <=> Nicotinate. Nicotinate D-ribonucleoside + Orthophosphate <=> Nicotinate + alpha-D-Ribose 1-phosphate + H+ (R02295, EC 2.4.2.1). Catalysed by purine-nucleoside phosphorylase: 105674885.
- Nicotinate D-ribonucleoside => Nicotinate D-ribonucleotide. Nicotinate D-ribonucleotide + ADP <=> Nicotinate D-ribonucleoside + ATP (R03347, EC 2.7.1.173). Catalysed by nicotinamide/nicotinate riboside kinase: Nrk1 (105676252).
- NAD+ => Nicotinamide. NAD+ + H2O <=> Nicotinamide + ADP-ribose (R00102, EC 3.2.2.6). Catalysed by NAD(+) hydrolase SARM1: Sarm (105673111).
- Nicotinamide D-ribonucleotide <=> NAD+. ATP + Nicotinamide D-ribonucleotide <=> Diphosphate + NAD+ (R00137, EC 2.7.7.1, 2.7.7.18). Catalysed by nicotinamide mononucleotide adenylyltransferase: Nmnat.
- NAD+ => NADP+. ATP + NAD+ <=> ADP + NADP+ (R00104, EC 2.7.1.23). Catalysed by NAD+ kinase: 105669717, 105669965, Nadk2 (105671011).
- NAD+ => Nicotinamide. NAD+ + Histone N6-acetyl-L-lysine + H2O <=> Nicotinamide + Histone-L-lysine + O-Acetyl-ADP-ribose + H+ (R10633, EC 2.3.1.286). Catalysed by NAD-dependent protein deacetylase sirtuin 1: Sirt1 (105677681); NAD-dependent protein deacetylase sirtuin 2: Sirt2 (105671326); NAD-dependent protein deacetylase/lipoamidase sirtuin 4: Sirt4 (105679070); NAD-dependent protein deacetylase sirtuin 5: 105671359; NAD-dependent protein deacetylase sirtuin 6: Sirt6 (105677754); NAD-dependent protein deacetylase sirtuin 7: Sirt7 (105671380).
- NAD+ => Nicotinamide. NAD+ + Protein N6-acetyl-L-lysine + H2O <=> Nicotinamide + Protein lysine + O-Acetyl-ADP-ribose + H+ (R10634, EC 2.3.1.286). Catalysed by NAD-dependent protein deacetylase sirtuin 1: Sirt1; NAD-dependent protein deacetylase sirtuin 2: Sirt2; NAD-dependent protein deacetylase/lipoamidase sirtuin 4: Sirt4; NAD-dependent protein deacetylase sirtuin 5: 105671359; NAD-dependent protein deacetylase sirtuin 6: Sirt6; NAD-dependent protein deacetylase sirtuin 7: Sirt7.
- Nicotinamide D-ribonucleotide => Nicotinamide-beta-riboside. Nicotinamide D-ribonucleotide + H2O <=> Nicotinamide-beta-riboside + Orthophosphate (R02323, EC 3.1.3.5). Catalysed by 5'-nucleotidase: Nt5b; 5'-nucleotidase: 105669836.
- Nicotinamide-beta-riboside <=> Nicotinamide. Nicotinamide-beta-riboside + Orthophosphate <=> Nicotinamide + alpha-D-Ribose 1-phosphate (R02294, EC 2.4.2.1). Catalysed by purine-nucleoside phosphorylase: 105674885.
- Nicotinamide-beta-riboside => Nicotinamide D-ribonucleotide. ATP + Nicotinamide-beta-riboside <=> ADP + Nicotinamide D-ribonucleotide (R02324, EC 2.7.1.22). Catalysed by nicotinamide/nicotinate riboside kinase: Nrk1.
